Tetrahydrofolate biosynthesis in Mesorhizobium tianshanense

Class: Cofactor biosynthesis. Proteins placed by automatic annotation (unreviewed entries).

Sub-pathway: 2-amino-4-hydroxy-6-hydroxymethyl-7,8-dihydropteridine diphosphate from 7,8-dihydroneopterin triphosphate
Step 3 of 4: dihydroneopterin aldolase (EC 4.1.2.25). Genes: IQ26_00413 (A0A562PEJ6)
  7,8-dihydroneopterin = 6-hydroxymethyl-7,8-dihydropterin + glycolaldehyde [RHEA:10540]

Sub-pathway: 7,8-dihydrofolate from 2-amino-4-hydroxy-6-hydroxymethyl-7,8-dihydropteridine diphosphate and 4-aminobenzoate
Step 1 of 2: dihydropteroate synthase (EC 2.5.1.15). Genes: IQ26_06012 (A0A562MZV3), IQ26_00412 (A0A562PE14)
  (7,8-dihydropterin-6-yl)methyl diphosphate + 4-aminobenzoate = 7,8-dihydropteroate + diphosphate [RHEA:19949]
Step 2 of 2: tetrahydrofolate synthase (EC 6.3.2.17). Genes: IQ26_04547 (A0A562NHG6)
  (6S)-5,6,7,8-tetrahydrofolyl-(gamma-L-Glu)(n) + L-glutamate + ATP = (6S)-5,6,7,8-tetrahydrofolyl-(gamma-L-Glu)(n+1) + ADP + phosphate + H(+) [RHEA:10580]

Sub-pathway: 5,6,7,8-tetrahydrofolate from 7,8-dihydrofolate
Step 1 of 1: dihydrofolate reductase (EC 1.5.1.3). Genes: IQ26_03881 (A0A562NNA8)
  (6S)-5,6,7,8-tetrahydrofolate + NADP(+) = 7,8-dihydrofolate + NADPH + H(+) [RHEA:15009]

Not placed at a step:
Other members. Genes: IQ26_00414 (A0A562PDY4)
